A KEGG organism pathway
Organism: Carettochelys insculpta (pitted-shelled turtle) (Eukaryotes > Animals > Reptiles > Testudines)
Genes are placed on KEGG's reference pathway by orthology. The organism may not use every step.
Only part of this genome's gene assignments is listed here.

[Interactions and regulation (reference wiring, genes placed by orthology)]
- 1-Acyl-sn-glycerol 3-phosphate activates LPAR1 group (LPAR1, LPAR2, LPAR4, LPAR5, 142023307 [LPAR1]).
- LPAR1 group activates GNA12/GNA13.
- GNA12/GNA13 activates ARHGEF1/ARHGEF12.
- ARHGEF1/ARHGEF12 activates RHOA/142025092 [RHOA].
- RHOA/142025092 [RHOA] activates ROCK1/ROCK2 and DIAPH1/DIAPH2.
- RHOA/142025092 [RHOA] inhibits RAC1/RAC2/RAC3.
- RAC1/RAC2/RAC3 activates IQGAP1/IQGAP3/IQGAP2, BAIAP2/142024217 [BAIAP2] and PAK1 group (PAK1, PAK2, PAK3, PAK4, PAK5, PAK6).
- RAC1/RAC2/RAC3 inhibits the complex of ABI2 + NCKAP1L/NCKAP1 + CYFIP1/CYFIP2.
- PAK1 group phosphorylates ARHGEF6/ARHGEF7 and LIMK1/LIMK2.
- PAK1 group inhibits MYLK group (MYLK, MYLK3, MYLK2, 142002831 [MYLK], 142009543 [MYLK]) by phosphorylation.
- ARHGEF6/ARHGEF7 activates GIT1 and RAC1/RAC2/RAC3.
- ARHGEF6/ARHGEF7 inhibits ARHGEF1/ARHGEF12.
- GIT1 inhibits PXN.
- MYLK group phosphorylates MYL2 group (MYL2, MYL5, MYL7, MYL9, MYL10, MYL11).
- LIMK1/LIMK2 inhibits CFL2/CFL1 by phosphorylation.
- The complex of ABI2 + NCKAP1L/NCKAP1 + CYFIP1/CYFIP2 inhibits the complex of WASF1 + BRK1.
- The complex of WASF1 + BRK1 activates ACTR2 group (ACTR2, ACTR3B, ACTR3, ARPC1B, ARPC1A, ARPC2, ARPC3, ARPC4, ARPC5, ARPC5L, 142019062 [ACTR2]).
- BAIAP2/142024217 [BAIAP2] activates WASF2.
- WASF2 activates ACTR2 group.
- ROCK1/ROCK2 activates MYL2 group.
- ROCK1/ROCK2 phosphorylates SLC9A1, PIP5K1C group (PIP5K1C, PIP5K1B, PIP4K2B, PIP4K2C, PIP4K2A, PIKFYVE, 142004015 [PIP5K]) and LIMK1/LIMK2.
- ROCK1/ROCK2 inhibits PPP1CB group (PPP1CB, PPP1CA, PPP1CC, PPP1R12A, PPP1R12B) by phosphorylation.
- PIP5K1C group is linked to VCL and ACTN1/ACTN4 via 1-Phosphatidyl-D-myo-inositol 4,5-bisphosphate/1-Phosphatidyl-1D-myo-inositol 3,4-bisphosphate.
- SLC9A1 activates EZR/RDX/MSN.
- PPP1CB group inhibits MYL2 group by dephosphorylation.
- DIAPH1/DIAPH2 activates PFN1 group (PFN1, PFN3, PFN4, PFN2, 142012128 [PFN]).
- CXCL12 activates CXCR4.
- CXCR4 activates GNA12/GNA13.
- F2 activates F2R.
- F2R activates GNA12/GNA13.
- INS activates INSRR group (INSRR, EGFR, FGFR1, FGFR2, FGFR3, FGFR4, PDGFRA, PDGFRB).
- INSRR group activates SOS1/SOS2.
- SOS1/SOS2 activates HRAS group (HRAS, KRAS, NRAS, RRAS2, RRAS, MRAS, 142024355 [KRAS]).
- HRAS group activates ARAF group (ARAF, BRAF, RAF1, MOS), PIK3CA group (PIK3CA, PIK3CB, PIK3CD, PIK3R2, PIK3R1, PIK3R3) and ARHGEF6.
- ARAF group phosphorylates MAP2K1/MAP2K2.
- MAP2K1/MAP2K2 phosphorylates MAPK1.
- MAPK1 inhibits ROCK1/ROCK2 by phosphorylation.
- ARHGEF6 activates RAC1/RAC2/RAC3.
- EGF group (EGF, FGF1, FGF2, FGF17, FGF9, FGF6, FGF20, FGF5, FGF10, FGF4, FGF3, FGF8, FGF7, FGF16, FGF18, FGF19, FGF23, PDGFA, PDGFB, PDGFD, PDGFC) activates INSRR group.
- FN1 activates ITGA1 group (ITGA1, ITGA2, ITGA2B, ITGA3, ITGA4, ITGA5, ITGA6, ITGA7, ITGA8, ITGA9, ITGA10, ITGA11, ITGAV, ITGAL, ITGAE, ITGB1, ITGB2, ITGB3, ITGB4, ITGB5, ITGB6, ITGB7, ITGB8, 142014962 [ITGAL], 142014910 [ITGAX], 142014961 [ITGAD], 142014964 [ITGAD]).
- ITGA1 group activates SRC and the complex of CRKL/CRK + BCAR1 + PTK2.
- SRC phosphorylates ARHGAP35.
- ARHGAP35 inhibits RHOA/142025092 [RHOA].
- The complex of CRKL/CRK + BCAR1 + PTK2 activates DOCK1.
- DOCK1 activates RAC1/RAC2/RAC3.
- Acetylcholine activates BDKRB2 group (BDKRB2, CHRM1, CHRM2, CHRM3, CHRM4, CHRM5).
- BDKRB2 group activates GNG12.
- GNG12 activates FGD3 and PAK1 group.
- FGD3 activates CDC42.
- CDC42 activates PAK1 group, IQGAP1/IQGAP3/IQGAP2, DIAPH3 and WASL.
- DIAPH3 activates BAIAP2/142024217 [BAIAP2].
- BAIAP2/142024217 [BAIAP2] activates ENAH.
- WASL activates ACTR2 group.
- C5 group (C5, C6, C7, C8A, C8B, C8G, C9) activates AKT3/AKT1/AKT2.
- AKT3/AKT1/AKT2 activates RGCC/142020008 [RGCC] by phosphorylation.
- RGCC/142020008 [RGCC] activates RHOA/142025092 [RHOA].
- VAV1 group (VAV1, VAV3, VAV2, TIAM1) is linked to PIK3CA group via Phosphatidylinositol-3,4,5-trisphosphate.
- VAV1 group activates RAC1/RAC2/RAC3.
- APC2/APC activates SPATA13/ARHGEF4.
- SPATA13/ARHGEF4 activates RAC1/RAC2/RAC3.
- ACTB group (ACTB, ACTG1, ACTL8, 142019544 [ACTB_G1], 142019622 [ACTB_G1]) binds ACTR2 group.
- CYRIB/CYRIA/142001172 [CYRI] inhibits RAC1/RAC2/RAC3.
- ACTB group binds CFL2/CFL1, PFN1 group and TMSB4X.
- SSH3/SSH1/SSH2 dephosphorylates CFL2/CFL1.
- MYH9 group (MYH9, MYH11, MYH10, 142025196 [MYH9s]) binds ACTB group and MYL2 group.
- VCL is linked to PIP5K1C group via 1-Phosphatidyl-D-myo-inositol 4,5-bisphosphate/1-Phosphatidyl-1D-myo-inositol 3,4-bisphosphate.
- PIP5K1C group inhibits SCIN/GSN.

[Genes]
- PIP5K1C (142002163): (RefSeq) phosphatidylinositol 4-phosphate 5-kinase type-1 gamma isoform X1 [K00889; EC 2.7.1.68]
- 142004015: putative PIP5K1A and PSMD4-like protein [K00889; EC 2.7.1.68]
- PIP5K1B (142013438): (RefSeq) phosphatidylinositol 4-phosphate 5-kinase type-1 beta isoform X1 [K00889; EC 2.7.1.68]
- 142002831: myosin light chain kinase, smooth muscle-like [K00907; EC 2.7.11.18]
- 142009543: uncharacterized protein LOC142009543 [K00907; EC 2.7.11.18]
- MYLK (142016769): (RefSeq) myosin light chain kinase, smooth muscle isoform X1 [K00907; EC 2.7.11.18]
- MYLK3 (142020569): (RefSeq) myosin light chain kinase 3 isoform X1 [K00907; EC 2.7.11.18]
- MYLK2 (142022131): (RefSeq) myosin light chain kinase 2, skeletal\/cardiac muscle [K00907; EC 2.7.11.18]
- PIP4K2B (142002699): (RefSeq) phosphatidylinositol 5-phosphate 4-kinase type-2 beta [K00920; EC 2.7.1.149]
- PIP4K2C (142003176): (RefSeq) phosphatidylinositol 5-phosphate 4-kinase type-2 gamma isoform X1 [K00920; EC 2.7.1.149]
- PIP4K2A (142008056): (RefSeq) phosphatidylinositol 5-phosphate 4-kinase type-2 alpha isoform X1 [K00920; EC 2.7.1.149]
- PIKFYVE (142016898): (RefSeq) 1-phosphatidylinositol 3-phosphate 5-kinase isoform X1 [K00921; EC 2.7.1.150]
- PIK3CA (142018163): (RefSeq) phosphatidylinositol 4,5-bisphosphate 3-kinase catalytic subunit alpha isoform [K00922; EC 2.7.1.153]
- PIK3CB (142018487): (RefSeq) phosphatidylinositol 4,5-bisphosphate 3-kinase catalytic subunit beta isoform isoform X1 [K00922; EC 2.7.1.153]
- PIK3CD (142025585): (RefSeq) phosphatidylinositol 4,5-bisphosphate 3-kinase catalytic subunit delta isoform isoform X1 [K00922; EC 2.7.1.153]
- F2 (142014666): (RefSeq) prothrombin [K01313; EC 3.4.21.5]
- APC2 (142002277): adenomatosis polyposis coli protein [K02085]
- APC (142013613): adenomatosis polyposis coli protein [K02085]
- PIK3R2 (142002235): phosphoinositide-3-kinase regulatory subunit alpha/beta/delta [K02649]
- PIK3R1 (142013729): phosphoinositide-3-kinase regulatory subunit alpha/beta/delta [K02649]
- PIK3R3 (142018031): phosphoinositide-3-kinase regulatory subunit alpha/beta/delta [K02649]
- HRAS (142014000): GTPase HRas [K02833]
- SOS1 (142010813): son of sevenless [K03099]
- SOS2 (142014126): son of sevenless [K03099]
- F2R (142013160): coagulation factor II (thrombin) receptor [K03914]
- BDKRB2 (142015283): bradykinin receptor B2 [K03916]
- C5 (142024125): complement component 5 [K03994]
- C6 (142013216): complement component 6 [K03995]
- C7 (142013786): complement component 7 [K03996]
- C8A (142017689): complement component 8 subunit alpha [K03997]
- C8B (142017839): complement component 8 subunit beta [K03998]
- C8G (142024079): complement component 8 subunit gamma [K03999]
- C9 (142013218): complement component 9 [K04000]
- CHRM1 (142018811): muscarinic acetylcholine receptor M1 [K04129]
- CHRM2 (142019656): muscarinic acetylcholine receptor M2 [K04130]
- CHRM3 (142010331): muscarinic acetylcholine receptor M3 [K04131]
- CHRM4 (142015451): muscarinic acetylcholine receptor M4 [K04132]
- CHRM5 (142015353): muscarinic acetylcholine receptor M5 [K04133]
- CXCR4 (142016837): (RefSeq) C-X-C chemokine receptor type 4 isoform X1 [K04189]
- LPAR4 (142020126): lysophosphatidic acid receptor 4 [K04275]
- LPAR1 (142013008): lysophosphatidic acid receptor 1 [K04289]
- 142023307: lysophosphatidic acid receptor 1 [K04289]
- LPAR2 (142003240): lysophosphatidic acid receptor 2 [K04291]
- GNA12 (142021757): guanine nucleotide-binding protein subunit alpha-12 [K04346]
- GNG12 (142017841): guanine nucleotide-binding protein G(I)/G(S)/G(O) subunit gamma-12 [K04347]
- EGF (142012719): epidermal growth factor [K04357]
- FGF17 (142004260): fibroblast growth factor [K04358]
- FGF9 (142004462): fibroblast growth factor [K04358]
- FGF6 (142007114): fibroblast growth factor [K04358]
- FGF20 (142012038): fibroblast growth factor [K04358]
- FGF5 (142012926): fibroblast growth factor [K04358]
- FGF10 (142013210): fibroblast growth factor [K04358]
- FGF4 (142015426): fibroblast growth factor [K04358]
- FGF3 (142015427): fibroblast growth factor [K04358]
- FGF8 (142015959): fibroblast growth factor [K04358]
- FGF7 (142019883): fibroblast growth factor [K04358]
- FGF16 (142020202): fibroblast growth factor [K04358]
- FGF18 (142021136): fibroblast growth factor [K04358]
- PDGFA (142021426): platelet-derived growth factor subunit A [K04359]
- EGFR (142009679): (RefSeq) epidermal growth factor receptor [K04361; EC 2.7.10.1]
- FGFR1 (142004204): (RefSeq) fibroblast growth factor receptor 1 isoform X1 [K04362; EC 2.7.10.1]
- PDGFRA (142012496): (RefSeq) platelet-derived growth factor receptor alpha isoform X1 [K04363; EC 2.7.10.1]
- BRAF (142019817): (RefSeq) serine\/threonine-protein kinase B-raf isoform X1 [K04365; EC 2.7.11.1]
- RAF1 (142019353): (RefSeq) RAF proto-oncogene serine\/threonine-protein kinase isoform X1 [K04366; EC 2.7.11.1]
- MOS (142008556): (RefSeq) proto-oncogene serine\/threonine-protein kinase mos [K04367; EC 2.7.11.1]
- MAP2K1 (142019420): (RefSeq) dual specificity mitogen-activated protein kinase kinase 1 isoform X1 [K04368; EC 2.7.12.2]
- MAP2K2 (142002179): (RefSeq) dual specificity mitogen-activated protein kinase kinase 2 [K04369; EC 2.7.12.2]
- MAPK1 (142022849): (RefSeq) mitogen-activated protein kinase 1 [K04371; EC 2.7.11.24]
- RAC1 (142021470): Ras-related C3 botulinum toxin substrate 1 [K04392]
- CDC42 (142001063): cell division control protein 42 [K04393]
- PAK1 (142003866): (RefSeq) serine\/threonine-protein kinase PAK 1 [K04409; EC 2.7.11.1]
- PAK2 (142018189): (RefSeq) serine\/threonine-protein kinase PAK 2 [K04410; EC 2.7.11.1]
- CRKL (142022853): C-crk adapter molecule crk [K04438]
- CRK (142023215): C-crk adapter molecule crk [K04438]
- AKT3 (142011134): (RefSeq) RAC-gamma serine\/threonine-protein kinase isoform X1 [K04456; EC 2.7.11.1]
- AKT1 (142014206): (RefSeq) RAC-alpha serine\/threonine-protein kinase [K04456; EC 2.7.11.1]
- AKT2 (142024315): (RefSeq) RAC-beta serine\/threonine-protein kinase [K04456; EC 2.7.11.1]
- RHOA (142019348): Ras homolog gene family, member A [K04513]
- 142025092: Ras homolog gene family, member A [K04513]
- ROCK1 (142009379): (RefSeq) rho-associated protein kinase 1 isoform X1 [K04514; EC 2.7.11.39]
- INS (142013985): insulin [K04526]
- GNA13 (142023723): guanine nucleotide-binding protein subunit alpha-13 [K04639]
- INSRR (142003701): (RefSeq) insulin receptor-related protein isoform X1 [K05086; EC 2.7.10.1]
- PDGFRB (142020996): (RefSeq) platelet-derived growth factor receptor beta isoform X1 [K05089; EC 2.7.10.1]
- FGFR2 (142016199): (RefSeq) fibroblast growth factor receptor 2 isoform X1 [K05093; EC 2.7.10.1]
- FGFR3 (142012349): (RefSeq) fibroblast growth factor receptor 3 isoform X1 [K05094; EC 2.7.10.1]
- FGFR4 (142021409): (RefSeq) fibroblast growth factor receptor 4 isoform X1 [K05095; EC 2.7.10.1]
- PDGFD (142007993): platelet derived growth factor C/D [K05450]
- PDGFC (142012597): platelet derived growth factor C/D [K05450]
- BAIAP2 (142023487): BAI1-associated protein 2 [K05627]
- 142024217: BAI1-associated protein 2 [K05627]
- 142019544: actin beta/gamma 1 [K05692]
- 142019622: actin beta/gamma 1 [K05692]
- ACTB (142021888): actin beta/gamma 1 [K05692]
- ACTG1 (142023379): actin beta/gamma 1 [K05692]
- ACTL8 (142025569): actin beta/gamma 1 [K05692]
- ACTN1 (142014526): actinin alpha 1/4 [K05699]
- ACTN4 (142024720): actinin alpha 1/4 [K05699]
- VCL (142015992): vinculin [K05700]
- SRC (142022358): (RefSeq) proto-oncogene tyrosine-protein kinase Src isoform X1 [K05704; EC 2.7.10.2]
- FN1 (142016841): fibronectin 1 [K05717]
- 142014962: integrin alpha-L-like [K05718]
- ITGB1 (142008088): (RefSeq) integrin beta-1 isoform X1 [K05719]
- FGD3 (142019156): FYVE, RhoGEF and PH domain containing 3 [K05722]
- PTK2 (142009097): (RefSeq) focal adhesion kinase 1 isoform X1 [K05725; EC 2.7.10.2]
- BCAR1 (142020755): breast cancer anti-estrogen resistance 1 [K05726]
- ARHGEF6 (142020137): Rho guanine nucleotide exchange factor 6 [K05729]
- VAV1 (142003433): guanine nucleotide exchange factor VAV [K05730]
- VAV3 (142017530): guanine nucleotide exchange factor VAV [K05730]
- VAV2 (142023792): guanine nucleotide exchange factor VAV [K05730]
- TIAM1 (142014479): T-lymphoma invasion and metastasis-inducing protein 1 [K05731]
- ARHGAP35 (142024199): glucocorticoid receptor DNA-binding factor 1 [K05732]
- PAK3 (142019958): (RefSeq) serine\/threonine-protein kinase PAK 3 isoform X1 [K05733; EC 2.7.11.1]
- PAK4 (142024407): (RefSeq) serine\/threonine-protein kinase PAK 4 isoform X1 [K05734; EC 2.7.11.1]
- PAK6 (142015358): (RefSeq) serine\/threonine-protein kinase PAK 6 [K05735; EC 2.7.11.1]
- PAK5 (142010190): (RefSeq) serine\/threonine-protein kinase PAK 5 [K05736; EC 2.7.11.1]
- GIT1 (142023016): G protein-coupled receptor kinase interactor 1 [K05737]
- DIAPH1 (142021281): diaphanous 1 [K05740]
- DIAPH2 (142020319): diaphanous 2 [K05741]
- SLC9A1 (142001261): solute carrier family 9 (sodium/hydrogen exchanger), member 1 [K05742]
- LIMK1 (142023166): (RefSeq) LIM domain kinase 1 [K05743; EC 2.7.11.1]
- LIMK2 (142022720): (RefSeq) LIM domain kinase 2 isoform X1 [K05744; EC 2.7.11.1]
- DIAPH3 (142005322): diaphanous 3 [K05745]
- ENAH (142011058): enabled [K05746]
- WASF2 (142001327): WAS protein family, member 2 [K05748]
- CYFIP1 (142006816): cytoplasmic FMR1 interacting protein [K05749]
- CYFIP2 (142021021): cytoplasmic FMR1 interacting protein [K05749]
- NCKAP1L (142003073): NCK-associated protein 1 [K05750]
- NCKAP1 (142016608): NCK-associated protein 1 [K05750]
- ABI2 (142017220): abl interactor 2 [K05751]
- BRK1 (142019349): chromosome 3 open reading frame 10 [K05752]
- WASF1 (142010464): WAS protein family, member 1 [K05753]
- ARPC5 (142017937): actin related protein 2/3 complex, subunit 5 [K05754]
- ARPC5L (142023846): actin related protein 2/3 complex, subunit 5 [K05754]
- ARPC4 (142018928): actin related protein 2/3 complex, subunit 4 [K05755]
- ARPC3 (142022521): actin related protein 2/3 complex, subunit 3 [K05756]
- ARPC1B (142021488): actin related protein 2/3 complex, subunit 1A/1B [K05757]
- ARPC1A (142021594): actin related protein 2/3 complex, subunit 1A/1B [K05757]
- ARPC2 (142017117): actin related protein 2/3 complex, subunit 2 [K05758]
- PFN1 (142005684): profilin [K05759]
- PFN3 (142010296): profilin [K05759]
- PFN4 (142010599): profilin [K05759]
- 142012128: profilin [K05759]
- PFN2 (142018332): profilin [K05759]
- PXN (142022465): paxillin [K05760]
- RDX (142008095): radixin [K05762]
- MSN (142020417): moesin [K05763]
- TMSB4X (142006851): thymosin, beta 4 [K05764]
- CFL2 (142014380): cofilin [K05765]
- CFL1 (142018909): cofilin [K05765]
- SSH3 (142014862): (RefSeq) protein phosphatase Slingshot homolog 3 isoform X1 [K05766; EC 3.1.3.16, 3.1.3.48]
- SSH1 (142022689): (RefSeq) protein phosphatase Slingshot homolog 1 isoform X1 [K05766; EC 3.1.3.16, 3.1.3.48]
- SSH2 (142023274): (RefSeq) protein phosphatase Slingshot homolog 2 isoform X1 [K05766; EC 3.1.3.16, 3.1.3.48]
- IQGAP3 (142003552): Ras GTPase-activating-like protein IQGAP2/3 [K05767]
- IQGAP2 (142013706): Ras GTPase-activating-like protein IQGAP2/3 [K05767]
- SCIN (142007969): gelsolin [K05768]
- GSN (142023949): gelsolin [K05768]
- SPATA13 (142008359): Rho guanine nucleotide exchange factor 4/29 [K05769]
- ARHGEF4 (142018178): Rho guanine nucleotide exchange factor 4/29 [K05769]
- PPP1CB (142011032): (RefSeq) serine\/threonine-protein phosphatase PP1-beta catalytic subunit [K06269; EC 3.1.3.16]
- PPP1CA (142014861): (RefSeq) serine\/threonine-protein phosphatase PP1-alpha catalytic subunit [K06269; EC 3.1.3.16]
- PPP1CC (142022558): (RefSeq) serine\/threonine-protein phosphatase PP1-gamma catalytic subunit isoform X1 [K06269; EC 3.1.3.16]
- PPP1R12A (142022473): protein phosphatase 1 regulatory subunit 12A [K06270]
- ITGAL (142015023): (RefSeq) integrin alpha-L isoform X1 [K06461]
- 142014910: integrin alpha-M-like [K06462]
- ITGB2 (142016976): (RefSeq) integrin beta-2 isoform X1 [K06464]
- ITGA2B (142002588): (RefSeq) integrin alpha-IIb [K06476]
- ITGA1 (142013773): (RefSeq) integrin alpha-1 [K06480]
- ITGA2 (142013770): (RefSeq) integrin alpha-2 [K06481]
- ITGA3 (142002674): (RefSeq) integrin alpha-3 isoform X1 [K06482]
- ITGA4 (142016829): (RefSeq) integrin alpha-4 [K06483]
- ITGA5 (142003391): (RefSeq) integrin alpha-5 isoform X1 [K06484]
- ITGA6 (142016674): (RefSeq) integrin alpha-6 isoform X1 [K06485]
- ITGAV (142017042): (RefSeq) integrin alpha-V [K06487]
- ITGB3 (142002597): (RefSeq) integrin beta-3 [K06493]
- ITGAE (142023302): (RefSeq) integrin alpha-E [K06524]
- ITGB4 (142023366): (RefSeq) integrin beta-4 isoform X1 [K06525]
- ITGA7 (142003417): integrin alpha 7 [K06583]
- ITGA8 (142008904): integrin alpha 8 [K06584]
- ITGA9 (142009717): integrin alpha 9 [K06585]
- ITGA10 (142004009): integrin alpha 10 [K06586]
- ITGA11 (142019764): integrin alpha 11 [K06587]
- ITGB5 (142016739): integrin beta 5 [K06588]
- ITGB6 (142016951): integrin beta 6 [K06589]
- ITGB7 (142003012): integrin beta 7 [K06590]
- ITGB8 (142007952): integrin beta 8 [K06591]
- 142014961: integrin alpha-M-like [K06594]
- 142014964: integrin alpha-D-like [K06594]
- ARHGEF12 (142001691): Rho guanine nucleotide exchange factor 12 [K07532]
- KRAS (142018602): GTPase KRas [K07827]
- 142024355: GTPase KRas [K07827]
- NRAS (142001792): GTPase NRas [K07828]
- RRAS2 (142015493): Ras-related protein R-Ras2 [K07830]
- RRAS (142024282): Ras-related protein R-Ras2 [K07830]
- MRAS (142017083): Ras-related protein M-Ras [K07831]
- RAC2 (142020621): Ras-related C3 botulinum toxin substrate 2 [K07860]
- RAC3 (142023383): Ras-related C3 botulinum toxin substrate 3 [K07861]
- EZR (142011225): ezrin [K08007]
- LPAR5 (142007071): lysophosphatidic acid receptor 5 [K08390]
- ARAF (142024450): (RefSeq) serine\/threonine-protein kinase A-Raf isoform X1 [K08845; EC 2.7.11.1]
- CXCL12 (142015955): C-X-C motif chemokine 12 [K10031]
- MYL2 (142022528): myosin regulatory light chain 2 [K10351]
- MYH9 (142020516): myosin heavy chain 9/10/11/14 [K10352]
- MYH11 (142021924): myosin heavy chain 9/10/11/14 [K10352]
- MYH10 (142023387): myosin heavy chain 9/10/11/14 [K10352]
- 142025196: myosin heavy chain 9/10/11/14 [K10352]
- PPP1R12B (142001753): protein phosphatase 1 regulatory subunit 12B [K12329]
- ARHGEF1 (142003578): Rho guanine nucleotide exchange factor 1 [K12330]
- MYL5 (142013328): myosin regulatory light chain 5 [K12753]
- MYL7 (142004274): myosin regulatory light chain 7 [K12754]
- MYL9 (142022404): myosin regulatory light chain 9 [K12755]
- MYL10 (142023282): myosin regulatory light chain 10 [K12756]
- MYL11 (142015062): fast skeletal myosin light chain 2 [K12758]
- DOCK1 (142016179): dedicator of cytokinesis protein 1 [K13708]
- ARHGEF7 (142011264): Rho guanine nucleotide exchange factor 7 [K13710]
- IQGAP1 (142019497): Ras GTPase-activating-like protein IQGAP1 [K16848]
- ACTR2 (142010878): actin-related protein 2 [K17260]
- 142019062: actin-related protein 2 [K17260]
- PDGFB (142020930): platelet-derived growth factor subunit B [K17386]
- ROCK2 (142011565): (RefSeq) rho-associated protein kinase 2 [K17388; EC 2.7.11.39]
- FGF1 (142021145): fibroblast growth factor 1 [K18496]
- FGF2 (142012683): fibroblast growth factor 2 [K18497]
- ACTR3B (142008938): actin-related protein 3 [K18584]
- ACTR3 (142016899): actin-related protein 3 [K18584]
- FGF23 (142007115): fibroblast growth factor 23 [K22428]
- FGF19 (142015425): fibroblast growth factor 19 [K22603]
- WASL (142023869): neural Wiskott-Aldrich syndrome protein [K23612]
- RGCC (142005195): regulator of cell cycle RGCC [K26108]
- 142020008: regulator of cell cycle RGCC [K26108]
- 142001172: CYFIP-related Rac1 interactor [K27976]
- CYRIB (142009117): CYFIP-related Rac1 interactor [K27976]
- CYRIA (142010582): CYFIP-related Rac1 interactor [K27976]

Name of this pathway: Regulation of actin cytoskeleton - Carettochelys insculpta (pitted-shelled turtle)
KEGG pathway ciz04810
Class: Cellular Processes > Cell motility
